EMBL GEMs Nocardioides alpinus CGMCC 1 10697: Carbohydrates and related molecules
Organism: Nocardioides alpinus CGMCC 1 10697
7 reactions and 3 genes.
The model file names no subsystems; reactions are grouped by the subsystem or pathway that their identifiers have in BiGG, VMH, KEGG or MetaCyc, so a group may be only a fragment of its pathway.

1. Aldehyde dehydrogenase  propanal  NAD
   H2O + Nicotinamide adenine dinucleotide + Propanal → 2 H+ + Nicotinamide adenine dinucleotide - reduced + Propionate (n-C3:0)  (cytosol)
   Genes: WP_091197648.1

2. Aldehyde dehydrogenase  aminoacetaldehyde  NAD
   H2O + Nicotinamide adenine dinucleotide + Aminoacetaldehyde → Glycine + H+ + Nicotinamide adenine dinucleotide - reduced  (cytosol)
   Genes: WP_091197648.1

3. Aldehyde dehydrogenase  hexanal  NAD, EC 1.2.1.3, 1.2.1.36, 1.2.1.48
   H2O + Nicotinamide adenine dinucleotide + Hexanal → 2 H+ + Hexanoate (n-C6:0) + Nicotinamide adenine dinucleotide - reduced  (cytosol)
   Genes: WP_091197648.1

4. FORAMD, EC 3.5.1.49
   H2O + Formamide → Formate + Ammonium  (cytosol)
   Genes: WP_091197845.1

5. Gluconokinase, EC 2.7.1.12
   ATP + D Gluconate → 6-Phospho-D-gluconate + ADP + H+  (cytosol)

6. Inositol catabolic reactions  lumped
   ATP + 2-Inosose → ADP + Dihydroxyacetone phosphate + 2 H+ + Malonate semialdehyde  (cytosol)

7. Maltodextrin glucosidase  dextrin
   2 H2O + Dextrin → 2 D-Glucose  (cytosol)
   Genes: WP_091193399.1

Genes: WP_091197648.1, WP_091197845.1, WP_091193399.1